# Phytohormone action > cytokinin > conjugation and degradation > UDP-dependent glycosyl transferase

Organism: Erigeron canadensis
Source: MapMan bin assignment (PLAZA 5.0)

Genes assigned to this bin (10):
- ECA233G1224
- ECA233G4141
- ECA236G1657
- ECA247G0740
- ECA247G0986
- ECA247G2051
- ECA248G1101
- ECA248G1161
- ECA248G2331
- ECA248G3597

Identifier: 11.4.3.1
Parent bin: Phytohormone action > cytokinin > conjugation and degradation
